MapMan bin: Multi-process regulation > PEB protein-dependent signalling
Species: Chenopodium quinoa
Database: MapMan bin assignment (PLAZA 5.0)
Identifier: 27.8
Parent bin: Multi-process regulation
Child terms with annotated genes: Multi-process regulation > PEB protein-dependent signalling > regulatory protein (PEBP) (23)

Multi-process regulation > PEB protein-dependent signalling > regulatory protein (PEBP) (23):
AUR62000271, AUR62010060, AUR62012495, AUR62012496, AUR62013052, AUR62016010, AUR62026237, AUR62026433, AUR62026435, AUR62026436, AUR62026437, AUR62028545, AUR62033889, AUR62039216, LOC110684256, LOC110689610, LOC110693509, LOC110693749, LOC110698003, LOC110701053, LOC110702981, LOC110729304, LOC110729689
